Organism: Mesorhizobium tamadayense. Proteins placed by automatic annotation (unreviewed entries).

Sub-pathway: protein N(6)-(lipoyl)lysine from octanoyl-[acyl-carrier-protein]
Step 1 of 2: lipoyl(octanoyl) transferase (EC 2.3.1.181). Genes: lipB (EH240_01690, A0A3P3G7V8)
  octanoyl-[ACP] + L-lysyl-[protein] = N(6)-octanoyl-L-lysyl-[protein] + holo-[ACP] + H(+) [RHEA:17665]
Step 2 of 2: lipoyl synthase (EC 2.8.1.8). Genes: lipA (EH240_09005, A0A3P3FZE2)
  [[Fe-S] cluster scaffold protein carrying a second [4Fe-4S](2+) cluster] + N(6)-octanoyl-L-lysyl-[protein] + 2 oxidized [2Fe-2S]-[ferredoxin] + 2 S-adenosyl-L-methionine + 4 H(+) = [[Fe-S] cluster scaffold protein] + N(6)-[(R)-dihydrolipoyl]-L-lysyl-[protein] + 4 Fe(3+) + 2 hydrogen sulfide + 2 5'-deoxyadenosine + 2 L-methionine + 2 reduced [2Fe-2S]-[ferredoxin] [RHEA:16585]

Pathway: protein lipoylation via endogenous pathway (protein modification) in Mesorhizobium tamadayense.
